FMN biosynthesis in Blautia liquoris

Class: Cofactor biosynthesis. Proteins placed by automatic annotation (unreviewed entries).

Sub-pathway: FMN from riboflavin (ATP route)
Step 1 of 1: riboflavin kinase (EC 2.7.1.26); FAD synthase (EC 2.7.7.2). Genes: INP51_09715 (A0A7M2RDA4)
  riboflavin + ATP = FMN + ADP + H(+) [RHEA:14357]
  FMN + ATP + H(+) = FAD + diphosphate [RHEA:17237]
